One subsystem of AGORA2 Megasphaera paucivorans DSM 16981, a genome-scale metabolic model of Megasphaera paucivorans DSM 16981, version 2.01: 10 reactions and 8 genes.
Reactions are grouped by the subsystem they have in other AGORA2 strains.

reaction | equation | compartment | EC | gene rule | PMID
NAD Kinase | ATP + NAD+ → ADP + H+ + NADP+ | cytoplasm | 2.7.1.23 | BLR11_RS04030 | -
NAD kinase (dTTP) | dTTP + NAD+ → dTDP + H+ + NADP+ | cytoplasm | 2.7.1.23 | BLR11_RS04030 | -
Purine-Nucleoside Phosphorylase | phosphate + N-Ribosylnicotinamide ⇌ H+ + Nicotinamide + alpha-D-Ribose 1-phosphate | cytoplasm | 2.4.2.-, 2.4.2.1 | BLR11_RS00220 | -
nicotinamidase | H2O + Nicotinamide → Nicotinate + Ammonium | cytoplasm | 3.5.1.19 | BLR11_RS01860 | -
NAPRTase | H+ + Nicotinate + 5-Phospho-alpha-D-ribose 1-diphosphate → Nicotinate D-ribonucleotide + Diphosphate | cytoplasm | 2.4.2.11 | BLR11_RS12580 | -
Nicotinate-Nucleotide Adenylyltransferase | ATP + H+ + Nicotinate D-ribonucleotide → Deamino-NAD+ + Diphosphate | cytoplasm | 2.7.7.1, 2.7.7.18 | BLR11_RS10150 | -
NAD synthase (nh3) | ATP + Deamino-NAD+ + Ammonium → AMP + H+ + NAD+ + Diphosphate | cytoplasm | 6.3.1.5, 6.3.5.1 | BLR11_RS03030 | -
NAD Synthase (Glutamine-Hydrolysing) | ATP + Deamino-NAD+ + L-glutamine + H2O → AMP + L-glutamate + H+ + NAD+ + Diphosphate | cytoplasm | 6.3.5.1 | BLR11_RS03030 | -
Nicotinate-nucleotide dimethylbenzimidazole phosphoribosyltransferase | 5,6-Dimethylbenzimidazole + Nicotinate D-ribonucleotide → N1-(5-Phospho-alpha-D-ribosyl)-5,6-dimethylbenzimidazole + H+ + Nicotinate | cytoplasm | 2.4.2.21 | BLR11_RS09100 or BLR11_RS12990 | -
nucleotide phosphatase | H+ + Nicotinate + alpha-D-Ribose 1-phosphate ⇌ Nicotinate D-ribonucleoside + phosphate | cytoplasm | 2.4.2.1 | BLR11_RS00220 | -

Subsystem: NAD metabolism